Pathway: Ribosome biogenesis in eukaryotes - Janthinobacterium tructae
KEGG pathway jas03008
Organism: Janthinobacterium tructae (Prokaryotes > Bacteria > Betaproteobacteria > Janthinobacterium)
The steps and any description are KEGG's general ones. This genome's genes are matched to them by orthology.
Class: Genetic Information Processing > Translation

Ribosomes are the cellular factories responsible for making proteins. In eukaryotes, ribosome biogenesis involves the production and correct assembly of four rRNAs and about 80 ribosomal proteins. It requires hundreds of factors not present in the mature particle. In the absence of these proteins, ribosome biogenesis is stalled and cell growth is terminated even under optimal growth conditions. The primary pre-rRNA transcript is assembled into the 90S pre-ribosome, which contains both 40S and 60S assembly factors. Within this complex, the pre-rRNA is cleaved. pre-60S ribosomes are subjected to several sequential processing steps in the nucleoplasm involving numerous assembly intermediates before it is exported to the cytoplasm and matured into the 60S ribosomal subunit. The pre-40S ribosome is matured to the small ribosomal subunit in the cytoplasm by cleavage.

Genes:
* FJQ89_09735: ribonuclease III [K03685; EC 3.1.26.3]
* FJQ89_25575: oligoribonuclease [K13288; EC 3.1.-.-]
